# AP4E1
Organism: Homo sapiens
Evidence: text mining, prediction, high-throughput screens or automatic expansion of pathway diagrams; not curated as such by hand
Identifier: Q9UPM8
Protein name: AP-4 complex subunit epsilon-1

Text-mined or predicted regulation:
- Transcription factors without a cited paper, each regulates transcription of AP4E1: CEBPA, ESR1, ETS1, FOS, FOXA1, FOXP1, HNF4A, STAT1, TAL1, TFAP2C [PAZAR, DoRothEA confidence D]; CTCF [ENCODE-proximal, HOCOMOCO, JASPAR, PAZAR, DoRothEA confidence C]; E2F1, GATA3 [HOCOMOCO, PAZAR, DoRothEA confidence C]; E2F4, GATA2 [JASPAR, PAZAR, DoRothEA confidence C]; ELF1, RAD21 [ENCODE-proximal]